Pathway: Propanoate metabolism - Arsenicicoccus sp. oral taxon 190
KEGG pathway ars00640
Organism: Arsenicicoccus sp. oral taxon 190 (Prokaryotes > Bacteria > Actinomycetota > Arsenicicoccus)
Projected from a reference pathway through KEGG orthologs, so not all of it need apply to this organism.
Class: Metabolism > Carbohydrate metabolism

Reactions:
* Propenoyl-CoA <=> 3-Hydroxypropionyl-CoA. 3-Hydroxypropionyl-CoA <=> Propenoyl-CoA + H2O (R03045, EC 4.2.1.17). Catalysed by enoyl-CoA hydratase: ADJ73_08855.
* 3-Oxopropanoate => Acetyl-CoA. 3-Oxopropanoate + CoA + NAD+ <=> Acetyl-CoA + CO2 + NADH + H+ (R00705, EC 1.2.1.18, 1.2.1.27). Catalysed by malonate-semialdehyde dehydrogenase (acetylating) / methylmalonate-semialdehyde dehydrogenase: ADJ73_05540.
* 3-Oxopropanoate => Acetyl-CoA. 3-Oxopropanoate + CoA + NADP+ <=> Acetyl-CoA + CO2 + NADPH + H+ (R00706, EC 1.2.1.18). Catalysed by malonate-semialdehyde dehydrogenase (acetylating) / methylmalonate-semialdehyde dehydrogenase: ADJ73_05540.
* Propanoyl-CoA => (S)-Methylmalonyl-CoA. ATP + Propanoyl-CoA + HCO3- <=> ADP + Orthophosphate + (S)-Methylmalonyl-CoA (R01859, EC 6.4.1.3). Catalysed by acetyl-CoA/propionyl-CoA/long-chain acyl-CoA carboxylase, biotin carboxylase, biotin carboxyl carrier protein: ADJ73_16100; propionyl-CoA/long-chain acyl-CoA carboxylase carboxyl transferase subunit: ADJ73_16035.
* (S)-Methylmalonyl-CoA <=> (R)-Methylmalonyl-CoA. (R)-Methylmalonyl-CoA <=> (S)-Methylmalonyl-CoA (R02765, EC 5.1.99.1). Catalysed by methylmalonyl-CoA/ethylmalonyl-CoA epimerase: ADJ73_15640.
* (R)-Methylmalonyl-CoA <=> Succinyl-CoA (R00833, EC 5.4.99.2). Catalysed by methylmalonyl-CoA mutase, N-terminal domain: ADJ73_16275.
* (Z)-But-2-ene-1,2,3-tricarboxylate <=> (2S,3R)-3-Hydroxybutane-1,2,3-tricarboxylate. (2S,3R)-3-Hydroxybutane-1,2,3-tricarboxylate <=> (Z)-But-2-ene-1,2,3-tricarboxylate + H2O (R04425, EC 4.2.1.99). Catalysed by aconitate hydratase A / 2-methylisocitrate dehydratase: acnA (ADJ73_13255).
* Propanoyl-CoA <=> Propionyladenylate. Propionyladenylate + CoA <=> AMP + Propanoyl-CoA (R00926, EC 6.2.1.1, 6.2.1.17). Catalysed by acetyl-CoA synthetase: ADJ73_02485, ADJ73_15180; propionyl-CoA synthetase: prpE (ADJ73_14810).
* Propionyladenylate <=> Propanoate. ATP + Propanoate <=> Diphosphate + Propionyladenylate (R01354, EC 6.2.1.1, 6.2.1.17). Catalysed by acetyl-CoA synthetase: ADJ73_02485, ADJ73_15180; propionyl-CoA synthetase: prpE.
* Propanoyl phosphate <=> Propanoyl-CoA. Propanoyl-CoA + Orthophosphate <=> Propanoyl phosphate + CoA (R00921, EC 2.3.1.8). Catalysed by phosphate acetyltransferase: ADJ73_12845.
* Thiamin diphosphate + 2-Oxobutanoate => 2-(alpha-Hydroxypropyl)thiamine diphosphate. 2-Oxobutanoate + Thiamin diphosphate <=> 2-(alpha-Hydroxypropyl)thiamine diphosphate + CO2 (R10996, EC 1.2.4.4). Catalysed by 2-oxoisovalerate dehydrogenase E1 component subunit alpha: ADJ73_03280, ADJ73_08260; 2-oxoisovalerate dehydrogenase E1 component subunit beta: ADJ73_03275, ADJ73_08265.
* 2-(alpha-Hydroxypropyl)thiamine diphosphate + Enzyme N6-(lipoyl)lysine <=> Enzyme N6-(S-propyldihydrolipoyl)lysine + Thiamin diphosphate (R10997, EC 1.2.4.4). Catalysed by 2-oxoisovalerate dehydrogenase E1 component subunit alpha: ADJ73_03280, ADJ73_08260; 2-oxoisovalerate dehydrogenase E1 component subunit beta: ADJ73_03275, ADJ73_08265.
* Enzyme N6-(S-propyldihydrolipoyl)lysine => Enzyme N6-(dihydrolipoyl)lysine + Propanoyl-CoA. Propanoyl-CoA + Enzyme N6-(dihydrolipoyl)lysine <=> CoA + Enzyme N6-(S-propyldihydrolipoyl)lysine (R10998, EC 2.3.1.168). Catalysed by 2-oxoisovalerate dehydrogenase E2 component (dihydrolipoyl transacylase): ADJ73_03270, ADJ73_08270.
* Enzyme N6-(dihydrolipoyl)lysine => Enzyme N6-(lipoyl)lysine. Enzyme N6-(dihydrolipoyl)lysine + NAD+ <=> Enzyme N6-(lipoyl)lysine + NADH + H+ (R07618, EC 1.8.1.4). Catalysed by dihydrolipoyl dehydrogenase: ADJ73_09890, ADJ73_13890.
* Propanoate <=> Propanoyl phosphate. ATP + Propanoate <=> ADP + Propanoyl phosphate (R01353, EC 2.7.2.1). Catalysed by acetate kinase: ADJ73_12850.
* beta-Alanine <=> 3-Oxopropanoate. beta-Alanine + 2-Oxoglutarate <=> 3-Oxopropanoate + L-Glutamate (R00908, EC 2.6.1.19). Catalysed by 4-aminobutyrate aminotransferase: ADJ73_04475.
* Acetyl-CoA => Malonyl-CoA. ATP + Acetyl-CoA + HCO3- <=> ADP + Orthophosphate + Malonyl-CoA (R00742, EC 6.4.1.2). Catalysed by acetyl-CoA/propionyl-CoA/long-chain acyl-CoA carboxylase, biotin carboxylase, biotin carboxyl carrier protein: ADJ73_16100.
* Malonyl-CoA <=> Acetyl-CoA. Malonyl-CoA + Pyruvate <=> Acetyl-CoA + Oxaloacetate (R00353, EC 2.1.3.1). Catalysed by methylmalonyl-CoA carboxyltransferase 5S subunit: ADJ73_02365; methylmalonyl-CoA carboxyltransferase 12S subunit: ADJ73_02370, ADJ73_02375; methylmalonyl-CoA carboxyltransferase 1.3S subunit: ADJ73_02380.
* (S)-Methylmalonyl-CoA <=> Propanoyl-CoA. (S)-Methylmalonyl-CoA + Pyruvate <=> Propanoyl-CoA + Oxaloacetate (R00930, EC 2.1.3.1). Catalysed by methylmalonyl-CoA carboxyltransferase 5S subunit: ADJ73_02365.
* (S)-Methylmalonate semialdehyde => Propanoyl-CoA. (S)-Methylmalonate semialdehyde + CoA + NAD+ <=> Propanoyl-CoA + CO2 + NADH + H+ (R00935, EC 1.2.1.27). Catalysed by malonate-semialdehyde dehydrogenase (acetylating) / methylmalonate-semialdehyde dehydrogenase: ADJ73_05540.
* Succinate <=> Succinyl-CoA. ATP + Succinate + CoA <=> ADP + Orthophosphate + Succinyl-CoA (R00405, EC 6.2.1.5). Catalysed by succinyl-CoA synthetase alpha subunit: ADJ73_16415; succinyl-CoA synthetase beta subunit: ADJ73_16420.
* 2-Hydroxybutanoic acid <=> 2-Oxobutanoate. 2-Hydroxybutanoic acid + NAD+ <=> 2-Oxobutanoate + NADH + H+ (R01000, EC 1.1.1.27). Catalysed by L-lactate dehydrogenase: ldh (ADJ73_01395).
